Heme O biosynthesis in Candidatus Bartonella washoeensis Sb944nv

Class: Porphyrin-containing compound metabolism. Proteins placed by automatic annotation (unreviewed entries).

Sub-pathway: heme O from protoheme
Step 1 of 1: heme o synthase (EC 2.5.1.141). Genes: ctaB (MCQ_00219, J0Q8D8)
  heme b + (2E,6E)-farnesyl diphosphate + H2O = Fe(II)-heme o + diphosphate [RHEA:28070]
